# Peroxisome - Shewanella dokdonensis
KEGG pathway sdk04146
Organism: Shewanella dokdonensis (Prokaryotes > Bacteria > other Gammaproteobacteria > Shewanella)
The steps and any description are KEGG's general ones. This genome's genes are matched to them by orthology.
Class: Cellular Processes > Transport and catabolism

[Genes]
  KHX94_10155: AMP-binding protein [K01897; EC 6.2.1.3]
  KHX94_17275: NADP-dependent isocitrate dehydrogenase [K00031; EC 1.1.1.42]
  KHX94_03510: hydroxymethylglutaryl-CoA lyase [K01640; EC 4.1.3.4]
  sodB (KHX94_17620): superoxide dismutase [Fe] [K04564; EC 1.15.1.1]
